Organism: Populus trichocarpa
Source: MapMan bin assignment (PLAZA 5.0)

Subunit alpha (2):
- LOC7462537 (coatomer subunit alpha-1)
- LOC7484772 (coatomer subunit alpha-1)

Subunit beta2 (2):
- LOC7472972 (coatomer subunit beta'-1)
- LOC7483508 (coatomer subunit beta'-2)

Subunit epsilon (1):
LOC7485150

Cargo adaptor F-subcomplex (9):
- LOC18094824 (coatomer subunit zeta-2)
- LOC18095292 (coatomer subunit zeta-1)
- LOC18096792 (coatomer subunit zeta-1)
- LOC18100737 (coatomer subunit beta-2)
- LOC7461211 (coatomer subunit gamma)
- LOC7464033 (coatomer subunit gamma)
- LOC7476239 (coatomer subunit beta-1)
- LOC7481806 (coatomer subunit delta)
- LOC7482196 (coatomer subunit delta)

MapMan bin: Vesicle trafficking > Golgi-ER retrograde trafficking > Coat protein I (COPI) coatomer machinery > coat protein complex
Identifier: 22.2.1.1
Parent bin: Vesicle trafficking > Golgi-ER retrograde trafficking > Coat protein I (COPI) coatomer machinery
Child terms with annotated genes: Vesicle trafficking > Golgi-ER retrograde trafficking > Coat protein I (COPI) coatomer machinery > coat protein complex > subunit alpha (2); Vesicle trafficking > Golgi-ER retrograde trafficking > Coat protein I (COPI) coatomer machinery > coat protein complex > subunit beta2 (2); Vesicle trafficking > Golgi-ER retrograde trafficking > Coat protein I (COPI) coatomer machinery > coat protein complex > subunit epsilon (1); Vesicle trafficking > Golgi-ER retrograde trafficking > Coat protein I (COPI) coatomer machinery > coat protein complex > cargo adaptor F-subcomplex (9)
